Organism: Naja naja. Proteins placed by automatic annotation (unreviewed entries).

Sub-pathway: L-glutamate from L-proline
Step 2 of 2: L-glutamate gamma-semialdehyde dehydrogenase (EC 1.2.1.88). Genes: ALDH4A1 (A0A8C6XZB0)
  L-glutamate 5-semialdehyde + NAD(+) + H2O = L-glutamate + NADH + 2 H(+) [RHEA:30235]

Pathway: L-proline degradation into L-glutamate (amino-acid degradation) in Naja naja.
